ATP-driven transport in Sinorhizobium medicae WSM419
Subsystem of EMBL GEMs Sinorhizobium medicae WSM419, a genome-scale metabolic model of Sinorhizobium medicae WSM419. It holds 3 reactions and 14 genes.
The model file names no subsystems; reactions are grouped by the subsystem or pathway that their identifiers have in BiGG, VMH, KEGG or MetaCyc, so a group may be only a fragment of its pathway.

1. L-arginine transport via ABC system (ARGabc), EC 3.6.3.21
   ATP [cytosol] + H2O [cytosol] + L-Arginine [extracellular space] -> ADP [cytosol] + L-Arginine [cytosol] + H+ [cytosol] + Phosphate [cytosol]
   Genes: YP_001313698.1 and YP_001314153.1 and YP_001328513.1

2. Raffinose transport via ABC system (import) (RAFFabc)
   ATP [cytosol] + H2O [cytosol] + Raffinose [extracellular space] -> ADP [cytosol] + H+ [cytosol] + Phosphate [cytosol] + Raffinose [cytosol]
   Genes: YP_001313068.1 and YP_001313632.1 and YP_001328088.1

3. L-threonine transport via ABC system (THRabc)
   ATP [cytosol] + H2O [cytosol] + L-Threonine [extracellular space] -> ADP [cytosol] + H+ [cytosol] + Phosphate [cytosol] + L-Threonine [cytosol]
   Genes: (YP_001312957.1 and YP_001326229.1 and YP_001328061.1 and YP_001328062.1 and YP_001328064.1) or (YP_001314046.1 and YP_001314047.1 and YP_001328061.1 and YP_001328062.1 and YP_001328529.1)

Genes: YP_001313698.1, YP_001314153.1, YP_001328513.1, YP_001313068.1, YP_001313632.1, YP_001328088.1, YP_001312957.1, YP_001326229.1, YP_001328061.1, YP_001328062.1, YP_001328064.1, YP_001314046.1, YP_001314047.1, YP_001328529.1